# LOC_Os04g46240 targets (part 3 of 11)

Organism: Oryza sativa Japonica Group
Source: PlantRegMap

Genes with the motif in their promoter, continued:
LOC_Os02g36860, LOC_Os02g36910, LOC_Os02g36940, LOC_Os02g36990, LOC_Os02g37000, LOC_Os02g37010, LOC_Os02g37020, LOC_Os02g37030, LOC_Os02g37109, LOC_Os02g37150, LOC_Os02g37210, LOC_Os02g37220, LOC_Os02g37290, LOC_Os02g37350, LOC_Os02g37440, LOC_Os02g37450, LOC_Os02g37470, LOC_Os02g37510, LOC_Os02g37560, LOC_Os02g37600, LOC_Os02g37610, LOC_Os02g37730, LOC_Os02g37760, LOC_Os02g37810, LOC_Os02g37820,
LOC_Os02g37856, LOC_Os02g37862, LOC_Os02g37870, LOC_Os02g37880, LOC_Os02g37890, LOC_Os02g37900, LOC_Os02g37920, LOC_Os02g37950, LOC_Os02g38010, LOC_Os02g38029, LOC_Os02g38050, LOC_Os02g38140, LOC_Os02g38170, LOC_Os02g38180, LOC_Os02g38190, LOC_Os02g38220, LOC_Os02g38250, LOC_Os02g38340, LOC_Os02g38370, LOC_Os02g38420, LOC_Os02g38430, LOC_Os02g38460, LOC_Os02g38470, LOC_Os02g38480, LOC_Os02g38499,
LOC_Os02g38550, LOC_Os02g38589, LOC_Os02g38650, LOC_Os02g38690, LOC_Os02g38720, LOC_Os02g38730, LOC_Os02g38790, LOC_Os02g38830, LOC_Os02g38850, LOC_Os02g38890, LOC_Os02g38910, LOC_Os02g38920, LOC_Os02g38950, LOC_Os02g38990, LOC_Os02g39040, LOC_Os02g39060, LOC_Os02g39090, LOC_Os02g39100, LOC_Os02g39120, LOC_Os02g39140, LOC_Os02g39155, LOC_Os02g39170, LOC_Os02g39180, LOC_Os02g39210, LOC_Os02g39220,
LOC_Os02g39230, LOC_Os02g39240, LOC_Os02g39290, LOC_Os02g39300, LOC_Os02g39320, LOC_Os02g39350, LOC_Os02g39370, LOC_Os02g39380, LOC_Os02g39384, LOC_Os02g39390, LOC_Os02g39410, LOC_Os02g39420, LOC_Os02g39430, LOC_Os02g39460, LOC_Os02g39470, LOC_Os02g39490, LOC_Os02g39500, LOC_Os02g39520, LOC_Os02g39530, LOC_Os02g39540, LOC_Os02g39600, LOC_Os02g39620, LOC_Os02g39650, LOC_Os02g39730, LOC_Os02g39740,
LOC_Os02g39750, LOC_Os02g39810, LOC_Os02g39870, LOC_Os02g39880, LOC_Os02g40080, LOC_Os02g40110, LOC_Os02g40140, LOC_Os02g40150, LOC_Os02g40170, LOC_Os02g40220, LOC_Os02g40250, LOC_Os02g40330, LOC_Os02g40360, LOC_Os02g40410, LOC_Os02g40420, LOC_Os02g40430, LOC_Os02g40490, LOC_Os02g40540, LOC_Os02g40630, LOC_Os02g40680, LOC_Os02g40750, LOC_Os02g40810, LOC_Os02g40830, LOC_Os02g40850, LOC_Os02g40860,
LOC_Os02g40880, LOC_Os02g40930, LOC_Os02g41460, LOC_Os02g41480, LOC_Os02g41490, LOC_Os02g41520, LOC_Os02g41530, LOC_Os02g41540, LOC_Os02g41550, LOC_Os02g41570, LOC_Os02g41590, LOC_Os02g41610, LOC_Os02g41620, LOC_Os02g41630, LOC_Os02g41650, LOC_Os02g41780, LOC_Os02g41850, LOC_Os02g41940, LOC_Os02g41980, LOC_Os02g42070, LOC_Os02g42090, LOC_Os02g42100, LOC_Os02g42120, LOC_Os02g42170, LOC_Os02g42200,
LOC_Os02g42210, LOC_Os02g42280, LOC_Os02g42310, LOC_Os02g42330, LOC_Os02g42340, LOC_Os02g42390, LOC_Os02g42430, LOC_Os02g42460, LOC_Os02g42470, LOC_Os02g42580, LOC_Os02g42590, LOC_Os02g42700, LOC_Os02g42710, LOC_Os02g42800, LOC_Os02g42930, LOC_Os02g43010, LOC_Os02g43020, LOC_Os02g43060, LOC_Os02g43070, LOC_Os02g43130, LOC_Os02g43160, LOC_Os02g43220, LOC_Os02g43310, LOC_Os02g43320, LOC_Os02g43380,
LOC_Os02g43400, LOC_Os02g43480, LOC_Os02g43490, LOC_Os02g43510, LOC_Os02g43519, LOC_Os02g43600, LOC_Os02g43610, LOC_Os02g43620, LOC_Os02g43710, LOC_Os02g43810, LOC_Os02g43830, LOC_Os02g43840, LOC_Os02g43870, LOC_Os02g43912, LOC_Os02g43920, LOC_Os02g43930, LOC_Os02g43950, LOC_Os02g43960, LOC_Os02g43980, LOC_Os02g44000, LOC_Os02g44030, LOC_Os02g44090, LOC_Os02g44100, LOC_Os02g44102, LOC_Os02g44124,
LOC_Os02g44136, LOC_Os02g44140, LOC_Os02g44180, LOC_Os02g44200, LOC_Os02g44250, LOC_Os02g44280, LOC_Os02g44370, LOC_Os02g44390, LOC_Os02g44450, LOC_Os02g44470, LOC_Os02g44480, LOC_Os02g44520, LOC_Os02g44530, LOC_Os02g44540, LOC_Os02g44550, LOC_Os02g44570, LOC_Os02g44599, LOC_Os02g44690, LOC_Os02g44700, LOC_Os02g44710, LOC_Os02g44750, LOC_Os02g44830, LOC_Os02g44850, LOC_Os02g44880, LOC_Os02g44890,
LOC_Os02g44900, LOC_Os02g44950, LOC_Os02g44990, LOC_Os02g45030, LOC_Os02g45080, LOC_Os02g45090, LOC_Os02g45110, LOC_Os02g45140, LOC_Os02g45220, LOC_Os02g45240, LOC_Os02g45290, LOC_Os02g45390, LOC_Os02g45460, LOC_Os02g45470, LOC_Os02g45490, LOC_Os02g45580, LOC_Os02g45610, LOC_Os02g45630, LOC_Os02g45750, LOC_Os02g45770, LOC_Os02g45880, LOC_Os02g45920, LOC_Os02g45940, LOC_Os02g45950, LOC_Os02g45990,
LOC_Os02g46090, LOC_Os02g46120, LOC_Os02g46130, LOC_Os02g46170, LOC_Os02g46200, LOC_Os02g46210, LOC_Os02g46300, LOC_Os02g46320, LOC_Os02g46350, LOC_Os02g46360, LOC_Os02g46380, LOC_Os02g46400, LOC_Os02g46440, LOC_Os02g46530, LOC_Os02g46540, LOC_Os02g46700, LOC_Os02g46710, LOC_Os02g46720, LOC_Os02g46730, LOC_Os02g46760, LOC_Os02g46800, LOC_Os02g46820, LOC_Os02g46839, LOC_Os02g46870, LOC_Os02g46890,
LOC_Os02g46950, LOC_Os02g46956, LOC_Os02g46962, LOC_Os02g46980, LOC_Os02g47030, LOC_Os02g47040, LOC_Os02g47060, LOC_Os02g47070, LOC_Os02g47120, LOC_Os02g47140, LOC_Os02g47160, LOC_Os02g47180, LOC_Os02g47190, LOC_Os02g47200, LOC_Os02g47260, LOC_Os02g47290, LOC_Os02g47360, LOC_Os02g47390, LOC_Os02g47430, LOC_Os02g47440, LOC_Os02g47580, LOC_Os02g47590, LOC_Os02g47600, LOC_Os02g47610, LOC_Os02g47620,
LOC_Os02g47650, LOC_Os02g47730, LOC_Os02g47744, LOC_Os02g47850, LOC_Os02g47870, LOC_Os02g47890, LOC_Os02g47930, LOC_Os02g47940, LOC_Os02g47960, LOC_Os02g47980, LOC_Os02g48030, LOC_Os02g48070, LOC_Os02g48090, LOC_Os02g48094, LOC_Os02g48122, LOC_Os02g48130, LOC_Os02g48160, LOC_Os02g48220, LOC_Os02g48250, LOC_Os02g48260, LOC_Os02g48270, LOC_Os02g48280, LOC_Os02g48360, LOC_Os02g48390, LOC_Os02g48410,
LOC_Os02g48470, LOC_Os02g48510, LOC_Os02g48530, LOC_Os02g48640, LOC_Os02g48650, LOC_Os02g48660, LOC_Os02g48670, LOC_Os02g48680, LOC_Os02g48690, LOC_Os02g48700, LOC_Os02g48720, LOC_Os02g48750, LOC_Os02g48790, LOC_Os02g48850, LOC_Os02g48860, LOC_Os02g48880, LOC_Os02g48910, LOC_Os02g48920, LOC_Os02g48950, LOC_Os02g48964, LOC_Os02g49030, LOC_Os02g49080, LOC_Os02g49110, LOC_Os02g49130, LOC_Os02g49150,
LOC_Os02g49180, LOC_Os02g49190, LOC_Os02g49250, LOC_Os02g49260, LOC_Os02g49280, LOC_Os02g49320, LOC_Os02g49326, LOC_Os02g49332, LOC_Os02g49350, LOC_Os02g49360, LOC_Os02g49380, LOC_Os02g49420, LOC_Os02g49460, LOC_Os02g49500, LOC_Os02g49510, LOC_Os02g49570, LOC_Os02g49610, LOC_Os02g49620, LOC_Os02g49640, LOC_Os02g49650, LOC_Os02g49660, LOC_Os02g49680, LOC_Os02g49780, LOC_Os02g49810, LOC_Os02g49830,
LOC_Os02g49910, LOC_Os02g49960, LOC_Os02g50000, LOC_Os02g50040, LOC_Os02g50060, LOC_Os02g50070, LOC_Os02g50080, LOC_Os02g50100, LOC_Os02g50120, LOC_Os02g50150, LOC_Os02g50270, LOC_Os02g50290, LOC_Os02g50300, LOC_Os02g50320, LOC_Os02g50360, LOC_Os02g50370, LOC_Os02g50372, LOC_Os02g50400, LOC_Os02g50420, LOC_Os02g50460, LOC_Os02g50470, LOC_Os02g50480, LOC_Os02g50500, LOC_Os02g50520, LOC_Os02g50540,
LOC_Os02g50570, LOC_Os02g50620, LOC_Os02g50630, LOC_Os02g50650, LOC_Os02g50670, LOC_Os02g50720, LOC_Os02g50760, LOC_Os02g50770, LOC_Os02g50799, LOC_Os02g50880, LOC_Os02g50940, LOC_Os02g51050, LOC_Os02g51070, LOC_Os02g51080, LOC_Os02g51100, LOC_Os02g51130, LOC_Os02g51140, LOC_Os02g51190, LOC_Os02g51200, LOC_Os02g51210, LOC_Os02g51230, LOC_Os02g51310, LOC_Os02g51350, LOC_Os02g51390, LOC_Os02g51400,
LOC_Os02g51410, LOC_Os02g51460, LOC_Os02g51530, LOC_Os02g51540, LOC_Os02g51580, LOC_Os02g51590, LOC_Os02g51650, LOC_Os02g51700, LOC_Os02g51740, LOC_Os02g51750, LOC_Os02g51830, LOC_Os02g51840, LOC_Os02g51850, LOC_Os02g51990, LOC_Os02g52060, LOC_Os02g52070, LOC_Os02g52080, LOC_Os02g52200, LOC_Os02g52220, LOC_Os02g52280, LOC_Os02g52290, LOC_Os02g52316, LOC_Os02g52330, LOC_Os02g52350, LOC_Os02g52380,
LOC_Os02g52440, LOC_Os02g52460, LOC_Os02g52480, LOC_Os02g52540, LOC_Os02g52640, LOC_Os02g52720, LOC_Os02g52744, LOC_Os02g52770, LOC_Os02g52790, LOC_Os02g52820, LOC_Os02g52860, LOC_Os02g52880, LOC_Os02g52900, LOC_Os02g52934, LOC_Os02g52940, LOC_Os02g53100, LOC_Os02g53110, LOC_Os02g53169, LOC_Os02g53210, LOC_Os02g53250, LOC_Os02g53260, LOC_Os02g53270, LOC_Os02g53290, LOC_Os02g53310, LOC_Os02g53340,
LOC_Os02g53380, LOC_Os02g53390, LOC_Os02g53400, LOC_Os02g53430, LOC_Os02g53440, LOC_Os02g53450, LOC_Os02g53470, LOC_Os02g53630, LOC_Os02g53810, LOC_Os02g53835, LOC_Os02g53880, LOC_Os02g53950, LOC_Os02g53960, LOC_Os02g54040, LOC_Os02g54080, LOC_Os02g54140, LOC_Os02g54200, LOC_Os02g54210, LOC_Os02g54254, LOC_Os02g54290, LOC_Os02g54340, LOC_Os02g54360, LOC_Os02g54410, LOC_Os02g54440, LOC_Os02g54470,
LOC_Os02g54500, LOC_Os02g54510, LOC_Os02g54520, LOC_Os02g54540, LOC_Os02g54570, LOC_Os02g54580, LOC_Os02g54670, LOC_Os02g54690, LOC_Os02g54700, LOC_Os02g54710, LOC_Os02g54720, LOC_Os02g54730, LOC_Os02g54750, LOC_Os02g54770, LOC_Os02g54780, LOC_Os02g54810, LOC_Os02g54820, LOC_Os02g54860, LOC_Os02g54920, LOC_Os02g55010, LOC_Os02g55020, LOC_Os02g55040, LOC_Os02g55070, LOC_Os02g55090, LOC_Os02g55120,
LOC_Os02g55140, LOC_Os02g55150, LOC_Os02g55160, LOC_Os02g55180, LOC_Os02g55200, LOC_Os02g55250, LOC_Os02g55260, LOC_Os02g55270, LOC_Os02g55280, LOC_Os02g55310, LOC_Os02g55370, LOC_Os02g55380, LOC_Os02g55400, LOC_Os02g55410, LOC_Os02g55440, LOC_Os02g55470, LOC_Os02g55530, LOC_Os02g55570, LOC_Os02g55630, LOC_Os02g55649, LOC_Os02g55658, LOC_Os02g55689, LOC_Os02g55698, LOC_Os02g55720, LOC_Os02g55770,
LOC_Os02g55810, LOC_Os02g55880, LOC_Os02g55910, LOC_Os02g55920, LOC_Os02g55940, LOC_Os02g55950, LOC_Os02g56000, LOC_Os02g56010, LOC_Os02g56014, LOC_Os02g56020, LOC_Os02g56080, LOC_Os02g56090, LOC_Os02g56130, LOC_Os02g56160, LOC_Os02g56170, LOC_Os02g56200, LOC_Os02g56210, LOC_Os02g56219, LOC_Os02g56260, LOC_Os02g56320, LOC_Os02g56360, LOC_Os02g56460, LOC_Os02g56480, LOC_Os02g56520, LOC_Os02g56530,
LOC_Os02g56540, LOC_Os02g56565, LOC_Os02g56680, LOC_Os02g56710, LOC_Os02g56730, LOC_Os02g56740, LOC_Os02g56750, LOC_Os02g56760, LOC_Os02g56770, LOC_Os02g56890, LOC_Os02g56910, LOC_Os02g56930, LOC_Os02g56950, LOC_Os02g56960, LOC_Os02g56980, LOC_Os02g56990, LOC_Os02g57000, LOC_Os02g57020, LOC_Os02g57030, LOC_Os02g57050, LOC_Os02g57100, LOC_Os02g57150, LOC_Os02g57170, LOC_Os02g57180, LOC_Os02g57210,
LOC_Os02g57220, LOC_Os02g57240, LOC_Os02g57310, LOC_Os02g57330, LOC_Os02g57340, LOC_Os02g57360, LOC_Os02g57380, LOC_Os02g57430, LOC_Os02g57470, LOC_Os02g57500, LOC_Os02g57510, LOC_Os02g57540, LOC_Os02g57560, LOC_Os02g57570, LOC_Os02g57590, LOC_Os02g57640, LOC_Os02g57670, LOC_Os02g57800, LOC_Os02g57850, LOC_Os02g57854, LOC_Os02g57870, LOC_Os02g57900, LOC_Os02g57910, LOC_Os02g57924, LOC_Os02g57940,
LOC_Os02g57980, LOC_Os02g57990, LOC_Os02g58010, LOC_Os02g58060, LOC_Os02g58070, LOC_Os02g58090, LOC_Os02g58120, LOC_Os02g58200, LOC_Os02g58210, LOC_Os02g58220, LOC_Os02g58250, LOC_Os02g58260, LOC_Os02g58280, LOC_Os02g58300, LOC_Os02g58330, LOC_Os02g58340, LOC_Os02g58410, LOC_Os02g58460, LOC_Os02g58470, LOC_Os02g58500, LOC_Os02g58510, LOC_Os02g58520, LOC_Os02g58530, LOC_Os02g58590, LOC_Os02g58630,
LOC_Os02g58640, LOC_Os02g58770, LOC_Os02g58800, LOC_Os03g01020, LOC_Os03g01060, LOC_Os03g01070, LOC_Os03g01090, LOC_Os03g01100, LOC_Os03g01140, LOC_Os03g01170, LOC_Os03g01210, LOC_Os03g01222, LOC_Os03g01330, LOC_Os03g01340, LOC_Os03g01360, LOC_Os03g01390, LOC_Os03g01420, LOC_Os03g01430, LOC_Os03g01500, LOC_Os03g01530, LOC_Os03g01540, LOC_Os03g01590, LOC_Os03g01610, LOC_Os03g01620, LOC_Os03g01650,
LOC_Os03g01720, LOC_Os03g01770, LOC_Os03g01780, LOC_Os03g01790, LOC_Os03g01830, LOC_Os03g01840, LOC_Os03g01850, LOC_Os03g01860, LOC_Os03g01890, LOC_Os03g01900, LOC_Os03g01910, LOC_Os03g01960, LOC_Os03g01970, LOC_Os03g02010, LOC_Os03g02030, LOC_Os03g02050, LOC_Os03g02060, LOC_Os03g02090, LOC_Os03g02120, LOC_Os03g02150, LOC_Os03g02200, LOC_Os03g02210, LOC_Os03g02230, LOC_Os03g02260, LOC_Os03g02270,
LOC_Os03g02280, LOC_Os03g02300, LOC_Os03g02310, LOC_Os03g02390, LOC_Os03g02400, LOC_Os03g02410, LOC_Os03g02420, LOC_Os03g02430, LOC_Os03g02450, LOC_Os03g02480, LOC_Os03g02500, LOC_Os03g02514, LOC_Os03g02540, LOC_Os03g02544, LOC_Os03g02590, LOC_Os03g02600, LOC_Os03g02620, LOC_Os03g02700, LOC_Os03g02720, LOC_Os03g02730, LOC_Os03g02790, LOC_Os03g02874, LOC_Os03g02890, LOC_Os03g02900, LOC_Os03g02939,
LOC_Os03g02970, LOC_Os03g02980, LOC_Os03g03110, LOC_Os03g03130, LOC_Os03g03140, LOC_Os03g03150, LOC_Os03g03210, LOC_Os03g03390, LOC_Os03g03420, LOC_Os03g03470, LOC_Os03g03480, LOC_Os03g03520, LOC_Os03g03530, LOC_Os03g03610, LOC_Os03g03700, LOC_Os03g03710, LOC_Os03g03730, LOC_Os03g03750, LOC_Os03g03840, LOC_Os03g03870, LOC_Os03g03890, LOC_Os03g03930, LOC_Os03g03949, LOC_Os03g04030, LOC_Os03g04070,
LOC_Os03g04140, LOC_Os03g04150, LOC_Os03g04169, LOC_Os03g04195, LOC_Os03g04230, LOC_Os03g04260, LOC_Os03g04270, LOC_Os03g04300, LOC_Os03g04330, LOC_Os03g04390, LOC_Os03g04410, LOC_Os03g04520, LOC_Os03g04560, LOC_Os03g04580, LOC_Os03g04590, LOC_Os03g04740, LOC_Os03g04750, LOC_Os03g04780, LOC_Os03g04820, LOC_Os03g04910, LOC_Os03g04930, LOC_Os03g04950, LOC_Os03g04960, LOC_Os03g04990, LOC_Os03g05020,
LOC_Os03g05040, LOC_Os03g05080, LOC_Os03g05090, LOC_Os03g05130, LOC_Os03g05160, LOC_Os03g05210, LOC_Os03g05220, LOC_Os03g05225, LOC_Os03g05250, LOC_Os03g05320, LOC_Os03g05350, LOC_Os03g05420, LOC_Os03g05430, LOC_Os03g05450, LOC_Os03g05460, LOC_Os03g05490, LOC_Os03g05520, LOC_Os03g05570, LOC_Os03g05580, LOC_Os03g05600, LOC_Os03g05610, LOC_Os03g05680, LOC_Os03g05710, LOC_Os03g05770, LOC_Os03g05800,
LOC_Os03g05806, LOC_Os03g05890, LOC_Os03g05900, LOC_Os03g05940, LOC_Os03g05980, LOC_Os03g06000, LOC_Os03g06070, LOC_Os03g06090, LOC_Os03g06100, LOC_Os03g06160, LOC_Os03g06200, LOC_Os03g06210, LOC_Os03g06240, LOC_Os03g06270, LOC_Os03g06340, LOC_Os03g06360, LOC_Os03g06370, LOC_Os03g06510, LOC_Os03g06610, LOC_Os03g06670, LOC_Os03g06710, LOC_Os03g06760, LOC_Os03g06820, LOC_Os03g06870, LOC_Os03g06900,
LOC_Os03g06910, LOC_Os03g06950, LOC_Os03g06960, LOC_Os03g06980, LOC_Os03g06990, LOC_Os03g07000, LOC_Os03g07040, LOC_Os03g07050, LOC_Os03g07060, LOC_Os03g07070, LOC_Os03g07100, LOC_Os03g07110, LOC_Os03g07170, LOC_Os03g07234, LOC_Os03g07290, LOC_Os03g07310, LOC_Os03g07330, LOC_Os03g07340, LOC_Os03g07350, LOC_Os03g07370, LOC_Os03g07510, LOC_Os03g07540, LOC_Os03g07580, LOC_Os03g07600, LOC_Os03g07660,
LOC_Os03g07690, LOC_Os03g07700, LOC_Os03g07739, LOC_Os03g07750, LOC_Os03g07780, LOC_Os03g07800, LOC_Os03g07810, LOC_Os03g07840, LOC_Os03g07850, LOC_Os03g07890, LOC_Os03g07910, LOC_Os03g07930, LOC_Os03g07970, LOC_Os03g08000, LOC_Os03g08030, LOC_Os03g08040, LOC_Os03g08070, LOC_Os03g08110, LOC_Os03g08114, LOC_Os03g08120, LOC_Os03g08140, LOC_Os03g08180, LOC_Os03g08190, LOC_Os03g08250, LOC_Os03g08284,
LOC_Os03g08320, LOC_Os03g08370, LOC_Os03g08380, LOC_Os03g08410, LOC_Os03g08500, LOC_Os03g08590, LOC_Os03g08624, LOC_Os03g08630, LOC_Os03g08660, LOC_Os03g08670, LOC_Os03g08680, LOC_Os03g08690, LOC_Os03g08700, LOC_Os03g08710, LOC_Os03g08730, LOC_Os03g08800, LOC_Os03g08810, LOC_Os03g08820, LOC_Os03g08834, LOC_Os03g08850, LOC_Os03g08940, LOC_Os03g09030, LOC_Os03g09110, LOC_Os03g09150, LOC_Os03g09160,
LOC_Os03g09200, LOC_Os03g09220, LOC_Os03g09300, LOC_Os03g09310, LOC_Os03g09820, LOC_Os03g09830, LOC_Os03g09920, LOC_Os03g09930, LOC_Os03g09950, LOC_Os03g10010, LOC_Os03g10050, LOC_Os03g10060, LOC_Os03g10170, LOC_Os03g10180, LOC_Os03g10190, LOC_Os03g10200, LOC_Os03g10220, LOC_Os03g10224, LOC_Os03g10290, LOC_Os03g10340, LOC_Os03g10360, LOC_Os03g10410, LOC_Os03g10420, LOC_Os03g10450, LOC_Os03g10460,
LOC_Os03g10510, LOC_Os03g10530, LOC_Os03g10590, LOC_Os03g10670, LOC_Os03g10700, LOC_Os03g10710, LOC_Os03g10740, LOC_Os03g10755, LOC_Os03g10770, LOC_Os03g10780, LOC_Os03g10790, LOC_Os03g10820, LOC_Os03g10900, LOC_Os03g10960, LOC_Os03g10970, LOC_Os03g11020, LOC_Os03g11030, LOC_Os03g11040, LOC_Os03g11050, LOC_Os03g11080, LOC_Os03g11130, LOC_Os03g11150, LOC_Os03g11160, LOC_Os03g11170, LOC_Os03g11200,
LOC_Os03g11220, LOC_Os03g11240, LOC_Os03g11250, LOC_Os03g11270, LOC_Os03g11280, LOC_Os03g11330, LOC_Os03g11350, LOC_Os03g11360, LOC_Os03g11380, LOC_Os03g11400, LOC_Os03g11430, LOC_Os03g11440, LOC_Os03g11450, LOC_Os03g11520, LOC_Os03g11540, LOC_Os03g11560, LOC_Os03g11600, LOC_Os03g11614, LOC_Os03g11630, LOC_Os03g11660, LOC_Os03g11670, LOC_Os03g11690, LOC_Os03g11720, LOC_Os03g11770, LOC_Os03g11800,
LOC_Os03g11819, LOC_Os03g11890, LOC_Os03g11960, LOC_Os03g11980, LOC_Os03g11990, LOC_Os03g12010, LOC_Os03g12030, LOC_Os03g12040, LOC_Os03g12120, LOC_Os03g12170, LOC_Os03g12238, LOC_Os03g12280, LOC_Os03g12320, LOC_Os03g12330, LOC_Os03g12380, LOC_Os03g12400, LOC_Os03g12520, LOC_Os03g12540, LOC_Os03g12560, LOC_Os03g12580, LOC_Os03g12680, LOC_Os03g12690, LOC_Os03g12760, LOC_Os03g12790, LOC_Os03g12815,
LOC_Os03g12870, LOC_Os03g12900, LOC_Os03g12920, LOC_Os03g12930, LOC_Os03g12960, LOC_Os03g13030, LOC_Os03g13060, LOC_Os03g13100, LOC_Os03g13120, LOC_Os03g13170, LOC_Os03g13190, LOC_Os03g13300, LOC_Os03g13310, LOC_Os03g13325, LOC_Os03g13360, LOC_Os03g13370, LOC_Os03g13480, LOC_Os03g13490, LOC_Os03g13500, LOC_Os03g13510, LOC_Os03g13530, LOC_Os03g13550, LOC_Os03g13560, LOC_Os03g13579, LOC_Os03g13614,
LOC_Os03g13630, LOC_Os03g13640, LOC_Os03g13660, LOC_Os03g13700, LOC_Os03g13720, LOC_Os03g13750, LOC_Os03g13760, LOC_Os03g13770, LOC_Os03g13910, LOC_Os03g13940, LOC_Os03g13960, LOC_Os03g13984, LOC_Os03g14070, LOC_Os03g14100, LOC_Os03g14190, LOC_Os03g14220, LOC_Os03g14254, LOC_Os03g14258, LOC_Os03g14260, LOC_Os03g14270, LOC_Os03g14349, LOC_Os03g14400, LOC_Os03g14410, LOC_Os03g14480, LOC_Os03g14530,
LOC_Os03g14590, LOC_Os03g14710, LOC_Os03g14750, LOC_Os03g14790, LOC_Os03g14810, LOC_Os03g14820, LOC_Os03g14840, LOC_Os03g14860, LOC_Os03g14915, LOC_Os03g14920, LOC_Os03g15010, LOC_Os03g15060, LOC_Os03g15070, LOC_Os03g15100, LOC_Os03g15110, LOC_Os03g15120, LOC_Os03g15150, LOC_Os03g15180, LOC_Os03g15200, LOC_Os03g15230, LOC_Os03g15280, LOC_Os03g15290, LOC_Os03g15310, LOC_Os03g15330, LOC_Os03g15350,
LOC_Os03g15360, LOC_Os03g15370, LOC_Os03g15380, LOC_Os03g15470, LOC_Os03g15550, LOC_Os03g15560, LOC_Os03g15590, LOC_Os03g15600, LOC_Os03g15610, LOC_Os03g15680, LOC_Os03g15760, LOC_Os03g15810, LOC_Os03g15900, LOC_Os03g15910, LOC_Os03g16110, LOC_Os03g16200, LOC_Os03g16250, LOC_Os03g16320, LOC_Os03g16430, LOC_Os03g16460, LOC_Os03g16480, LOC_Os03g16630, LOC_Os03g16650, LOC_Os03g16660, LOC_Os03g16700,
LOC_Os03g16718, LOC_Os03g16730, LOC_Os03g16824, LOC_Os03g16840, LOC_Os03g16870, LOC_Os03g16874, LOC_Os03g16880, LOC_Os03g16910, LOC_Os03g17020, LOC_Os03g17050, LOC_Os03g17070, LOC_Os03g17084, LOC_Os03g17200, LOC_Os03g17220, LOC_Os03g17230, LOC_Os03g17280, LOC_Os03g17310, LOC_Os03g17340, LOC_Os03g17380, LOC_Os03g17426, LOC_Os03g17440, LOC_Os03g17450, LOC_Os03g17520, LOC_Os03g17560, LOC_Os03g17570,
LOC_Os03g17590, LOC_Os03g17610, LOC_Os03g17670, LOC_Os03g17710, LOC_Os03g17720, LOC_Os03g17770, LOC_Os03g17820, LOC_Os03g17830, LOC_Os03g17850, LOC_Os03g17860, LOC_Os03g17920, LOC_Os03g18000, LOC_Os03g18020, LOC_Os03g18090, LOC_Os03g18100, LOC_Os03g18190, LOC_Os03g18220, LOC_Os03g18250, LOC_Os03g18264, LOC_Os03g18270, LOC_Os03g18320, LOC_Os03g18330, LOC_Os03g18340, LOC_Os03g18360, LOC_Os03g18410,
LOC_Os03g18420, LOC_Os03g18454, LOC_Os03g18470, LOC_Os03g18480, LOC_Os03g18500, LOC_Os03g18510, LOC_Os03g18520, LOC_Os03g18570, LOC_Os03g18580, LOC_Os03g18620, LOC_Os03g18630, LOC_Os03g18640, LOC_Os03g18670, LOC_Os03g18690, LOC_Os03g18800, LOC_Os03g18810, LOC_Os03g18830, LOC_Os03g18840, LOC_Os03g18860, LOC_Os03g18980, LOC_Os03g19020, LOC_Os03g19030, LOC_Os03g19040, LOC_Os03g19140, LOC_Os03g19240,
LOC_Os03g19275, LOC_Os03g19350, LOC_Os03g19375, LOC_Os03g19390, LOC_Os03g19400, LOC_Os03g19470, LOC_Os03g19480, LOC_Os03g19490, LOC_Os03g19500, LOC_Os03g19520, LOC_Os03g19540, LOC_Os03g19560, LOC_Os03g19570, LOC_Os03g19580, LOC_Os03g19620, LOC_Os03g19630, LOC_Os03g19650, LOC_Os03g19660, LOC_Os03g19690, LOC_Os03g19700, LOC_Os03g19740, LOC_Os03g19760, LOC_Os03g19770, LOC_Os03g19800, LOC_Os03g19830,
LOC_Os03g19850, LOC_Os03g19860, LOC_Os03g19880, LOC_Os03g19900, LOC_Os03g19930, LOC_Os03g19960, LOC_Os03g19980, LOC_Os03g20140, LOC_Os03g20190, LOC_Os03g20200, LOC_Os03g20220, LOC_Os03g20270, LOC_Os03g20320, LOC_Os03g20350, LOC_Os03g20390, LOC_Os03g20500, LOC_Os03g20560, LOC_Os03g20570, LOC_Os03g20580, LOC_Os03g20590, LOC_Os03g20600, LOC_Os03g20650, LOC_Os03g20690, LOC_Os03g20700, LOC_Os03g20710,
LOC_Os03g20730, LOC_Os03g20750, LOC_Os03g20820, LOC_Os03g20860, LOC_Os03g21020, LOC_Os03g21070, LOC_Os03g21090, LOC_Os03g21100, LOC_Os03g21110, LOC_Os03g21130, LOC_Os03g21170, LOC_Os03g21200, LOC_Os03g21220, LOC_Os03g21260, LOC_Os03g21310, LOC_Os03g21340, LOC_Os03g21419, LOC_Os03g21480, LOC_Os03g21490, LOC_Os03g21520, LOC_Os03g21530, LOC_Os03g21540, LOC_Os03g21600, LOC_Os03g21660, LOC_Os03g21664,
LOC_Os03g21710, LOC_Os03g21750, LOC_Os03g21759, LOC_Os03g21800, LOC_Os03g21830, LOC_Os03g21850, LOC_Os03g21900, LOC_Os03g21914, LOC_Os03g21930, LOC_Os03g21940, LOC_Os03g21964, LOC_Os03g21980, LOC_Os03g22060, LOC_Os03g22070, LOC_Os03g22100, LOC_Os03g22110, LOC_Os03g22120, LOC_Os03g22180, LOC_Os03g22190, LOC_Os03g22220, LOC_Os03g22250, LOC_Os03g22310, LOC_Os03g22320, LOC_Os03g22330, LOC_Os03g22340,
LOC_Os03g22360, LOC_Os03g22390, LOC_Os03g22410, LOC_Os03g22430, LOC_Os03g22440, LOC_Os03g22450, LOC_Os03g22460, LOC_Os03g22490, LOC_Os03g22510, LOC_Os03g22530, LOC_Os03g22570, LOC_Os03g22610, LOC_Os03g22700, LOC_Os03g22730, LOC_Os03g22740, LOC_Os03g22750, LOC_Os03g22760, LOC_Os03g22780, LOC_Os03g22880, LOC_Os03g22900, LOC_Os03g22950, LOC_Os03g22960, LOC_Os03g22970, LOC_Os03g22990, LOC_Os03g23000,
LOC_Os03g23020, LOC_Os03g23030, LOC_Os03g23040, LOC_Os03g23120, LOC_Os03g23250, LOC_Os03g23935, LOC_Os03g23940, LOC_Os03g23970, LOC_Os03g23980, LOC_Os03g24030, LOC_Os03g24070, LOC_Os03g24130, LOC_Os03g24160, LOC_Os03g24170, LOC_Os03g24180, LOC_Os03g24200, LOC_Os03g24250, LOC_Os03g24260, LOC_Os03g24280, LOC_Os03g24290, LOC_Os03g24310, LOC_Os03g24370, LOC_Os03g24380, LOC_Os03g24390, LOC_Os03g24400,
LOC_Os03g24420, LOC_Os03g24430, LOC_Os03g24440, LOC_Os03g24460, LOC_Os03g24470, LOC_Os03g24520, LOC_Os03g24530, LOC_Os03g24540, LOC_Os03g24560, LOC_Os03g24610, LOC_Os03g24640, LOC_Os03g24680, LOC_Os03g24690, LOC_Os03g24770, LOC_Os03g24800, LOC_Os03g24830, LOC_Os03g24860, LOC_Os03g24880, LOC_Os03g24890, LOC_Os03g25010, LOC_Os03g25080, LOC_Os03g25090, LOC_Os03g25110, LOC_Os03g25130, LOC_Os03g25140,
LOC_Os03g25190, LOC_Os03g25250, LOC_Os03g25260, LOC_Os03g25270, LOC_Os03g25304, LOC_Os03g25314, LOC_Os03g25370, LOC_Os03g25380, LOC_Os03g25410, LOC_Os03g25450, LOC_Os03g25470, LOC_Os03g25480, LOC_Os03g25500, LOC_Os03g25510, LOC_Os03g25540, LOC_Os03g25580, LOC_Os03g25640, LOC_Os03g25670, LOC_Os03g25680, LOC_Os03g25690, LOC_Os03g25720, LOC_Os03g25820, LOC_Os03g25830, LOC_Os03g25840, LOC_Os03g25850,
LOC_Os03g25920, LOC_Os03g25940, LOC_Os03g25945, LOC_Os03g25990, LOC_Os03g26000, LOC_Os03g26030, LOC_Os03g26044, LOC_Os03g26060, LOC_Os03g26070, LOC_Os03g26080, LOC_Os03g26100, LOC_Os03g26210, LOC_Os03g26220, LOC_Os03g26229, LOC_Os03g26280, LOC_Os03g26310, LOC_Os03g26380, LOC_Os03g26420, LOC_Os03g26440, LOC_Os03g26470, LOC_Os03g26490, LOC_Os03g26500, LOC_Os03g26540, LOC_Os03g26730, LOC_Os03g26760,
LOC_Os03g26784, LOC_Os03g26791, LOC_Os03g26800, LOC_Os03g26840, LOC_Os03g26850, LOC_Os03g26860, LOC_Os03g26960, LOC_Os03g27003, LOC_Os03g27030, LOC_Os03g27040, LOC_Os03g27070, LOC_Os03g27110, LOC_Os03g27150, LOC_Os03g27160, LOC_Os03g27200, LOC_Os03g27230, LOC_Os03g27260, LOC_Os03g27270, LOC_Os03g27290, LOC_Os03g27310, LOC_Os03g27340, LOC_Os03g27350, LOC_Os03g27360, LOC_Os03g27380, LOC_Os03g27400,
LOC_Os03g27420, LOC_Os03g27460, LOC_Os03g27550, LOC_Os03g27560, LOC_Os03g27630, LOC_Os03g27710, LOC_Os03g27750, LOC_Os03g27760, LOC_Os03g27770, LOC_Os03g27850, LOC_Os03g27880, LOC_Os03g27890, LOC_Os03g27920, LOC_Os03g27950, LOC_Os03g27980, LOC_Os03g28040, LOC_Os03g28060, LOC_Os03g28070, LOC_Os03g28175, LOC_Os03g28180, LOC_Os03g28190, LOC_Os03g28250, LOC_Os03g28260, LOC_Os03g28310, LOC_Os03g28370,
LOC_Os03g28389, LOC_Os03g28400, LOC_Os03g28910, LOC_Os03g28920, LOC_Os03g28969, LOC_Os03g29065, LOC_Os03g29140, LOC_Os03g29180, LOC_Os03g29184, LOC_Os03g29244, LOC_Os03g29260, LOC_Os03g29350, LOC_Os03g29360, LOC_Os03g29460, LOC_Os03g29470, LOC_Os03g29510, LOC_Os03g29584, LOC_Os03g29600, LOC_Os03g29630, LOC_Os03g29730, LOC_Os03g29740, LOC_Os03g29750, LOC_Os03g29810, LOC_Os03g29830, LOC_Os03g29864,
LOC_Os03g29910, LOC_Os03g29960, LOC_Os03g29980, LOC_Os03g29990, LOC_Os03g30000, LOC_Os03g30050, LOC_Os03g30080, LOC_Os03g30092, LOC_Os03g30150, LOC_Os03g30160, LOC_Os03g30200, LOC_Os03g30220, LOC_Os03g30230, LOC_Os03g30264, LOC_Os03g30280, LOC_Os03g30290, LOC_Os03g30350, LOC_Os03g30390, LOC_Os03g30400, LOC_Os03g30430, LOC_Os03g30440, LOC_Os03g30460, LOC_Os03g30550, LOC_Os03g30580, LOC_Os03g30590,
LOC_Os03g30600, LOC_Os03g30610, LOC_Os03g30620, LOC_Os03g30640, LOC_Os03g30650, LOC_Os03g30660, LOC_Os03g30670, LOC_Os03g30680, LOC_Os03g30690, LOC_Os03g30720, LOC_Os03g30744, LOC_Os03g30750, LOC_Os03g30770, LOC_Os03g30800, LOC_Os03g30870, LOC_Os03g30880, LOC_Os03g30890, LOC_Os03g30934, LOC_Os03g30980, LOC_Os03g31010, LOC_Os03g31026, LOC_Os03g31044, LOC_Os03g31090, LOC_Os03g31120, LOC_Os03g31134,
LOC_Os03g31190, LOC_Os03g31200, LOC_Os03g31210, LOC_Os03g31230, LOC_Os03g31300, LOC_Os03g31340, LOC_Os03g31370, LOC_Os03g31390, LOC_Os03g31410, LOC_Os03g31500, LOC_Os03g31544, LOC_Os03g31634, LOC_Os03g31690, LOC_Os03g31700, LOC_Os03g31790, LOC_Os03g31944, LOC_Os03g32010, LOC_Os03g32020, LOC_Os03g32030, LOC_Os03g32070, LOC_Os03g32090, LOC_Os03g32119, LOC_Os03g32150, LOC_Os03g32180, LOC_Os03g32200,
LOC_Os03g32314, LOC_Os03g32330, LOC_Os03g32526, LOC_Os03g32580, LOC_Os03g32590, LOC_Os03g32610, LOC_Os03g32630, LOC_Os03g32700, LOC_Os03g32749, LOC_Os03g32780, LOC_Os03g32890, LOC_Os03g32930, LOC_Os03g32940, LOC_Os03g32990, LOC_Os03g33012, LOC_Os03g33030, LOC_Os03g33074, LOC_Os03g33140, LOC_Os03g33150, LOC_Os03g33177, LOC_Os03g33380, LOC_Os03g33400, LOC_Os03g33450, LOC_Os03g33509, LOC_Os03g33540,
LOC_Os03g33570, LOC_Os03g33590, LOC_Os03g33670, LOC_Os03g33690, LOC_Os03g33780, LOC_Os03g33800, LOC_Os03g33810, LOC_Os03g33819, LOC_Os03g33920, LOC_Os03g33990, LOC_Os03g34020, LOC_Os03g34040, LOC_Os03g34120, LOC_Os03g34150, LOC_Os03g34160, LOC_Os03g34230, LOC_Os03g34260, LOC_Os03g34270, LOC_Os03g34300, LOC_Os03g35420, LOC_Os03g35454, LOC_Os03g35710, LOC_Os03g35849, LOC_Os03g35920, LOC_Os03g36050
